purine deoxyribonucleosides salvage

Organism: Humulus lupulus
Source: HopCyc enzyme list, placed on PMN pathways by enzyme name (computationally predicted pathway/genome database)

Identifier: PWY-7224
Pathway class: Metabolic Clusters; Purine Nucleotide Salvage
Evidence in the reference record: experimental

Summary (from the reference record of this pathway):
General Background Deoxyribonucleotides are synthesised de novo at the diphosphate level through reduction of the 2’-hydroxyl group of the corresponding ribonucleotides (see adenosine deoxyribonucleotides de novo biosynthesis II and guanosine deoxyribonucleotides de novo biosynthesis II). This reduction is mediated by the key enzyme ribonucleoside-diphosphate reductase. The de novo synthesis of ribonucleotides is very expensive, and organisms have adapted to salvage potential precursors from their environment. Since nucleotides can not be imported into the cell due to the negative charge of the phosphate groups, salvage is limited to free bases and nucleosides. Salvage is very important for many types of organisms and cells. It has been shown that in quiescent or terminally differentiated mammalian cells, resting in the G0 phase, ribonucleotide reductase is not produced due to a block during transcription and the cells rely on salvage for deoxyribonucleotides for DNA repair [PMID 3044582, 1696835]. Similarly, the salvage pathway is the sole provider of deoxyribonucleotides to be used in DNA repair or mitochondrial DNA replication in G1 cells. The deoxyribonucleosides enter through the cell membrane by facilitated diffusion via a low affinity, high capacity, non-concentrative nucleoside carrier protein with a wide specificity, possessed by almost all animal cells [PMID 3048401]. The next step in the salvage pathway is the phosphorylation of the nucleosides to monophosphates. Once phosphorylation occurs, the nucleotides are trapped intracellularly due to their negative charge. About This Pathway The salvage of purine deoxynucleosides to deoxynucleotides is common, but not universal. For example, the yeast Saccharomyces cerevisiae does not have the enzymes that phosphorylate purine deoxynucleosides to deoxynucleoside monophopsphates, and thus is not able to utilize this salvage pathway. Mammalian cells contain four principal nucleoside kinase salvage enzymes, namely deoxycytidine kinase (DCK, EC 2.7.1.74), thymidine kinases 1 and 2 (TK1 and TK2, EC 2.7.1.21), and deoxyguanosine kinase (DGUOK, EC 2.7.1.113). In addition, adenosine kinase (ADK, EC 2.7.1.20) should also be considered a deoxyribonucleoside salvage enzyme, because it is can phosphorylate 2'-deoxyadenosine, although with much lower efficiency that the other enzymes [PMID 7494863]. The phosphorylation of purine deoxyribonucleosides in mammalian cells is mediated predominantly by two of these enzymes, the cytosolic deoxycytidine kinase (DCK) and the mitochondrial deoxyguanosine kinase (DGUOK). The mitochondrial deoxyguanosine kinase is responsible for phosphorylation of purine deoxyribonucleosides in the mitochondrial matrix. It phosphorylate 2'-deoxyguanosine and 2'-deoxyinosine with high affinity (Km < 25 μM) and 2'-deoxyadenosine with lower affinity (Km > 60 μM) [PMID 6295492]. Despite of its name, deoxycytidine kinase catalyzes the phosphorylation of not only 2'-deoxycytidine but also 2'-deoxyadenosine and 2'-deoxyguanosine [PMID 3030413, 7494863]. The enzyme can utilize either ATP or UTP as phosphoryl donors, and based on comparison of in vitro kinetic data of cytarabine phosphorylation by both compounds it has been suggested that UTP is the in vivo relevant donor [PMID 2021937, 1406603]. While there do not appear to exist dedicated enzymes that catalyze the phosphorylation of deoxyribonucleoside 5'-monophosphates to the diphosphate form, the enzymes that catalyze the phosphorylation of ribonucleoside monophosphates, namely adenylate kinase (EC 2.7.4.3) and guanylate kinase (EC 2.7.4.8), appear to also catalyze the reaction with the deoxynucleotides in all species studied so far [PMID 11008000]. Once the diphosphate forms are generated, they are phosphorylated to the triphosphate forms by the broad-substrate range nucleoside-diphosphate kinase (EC 2.7.4.6) [PMID 1659321, 12009894].

Steps:
1. 2'-deoxyadenosine + ATP => H+ + dAMP + ADP (EC 2.7.1.74, 2.7.1.76, 2.7.1.145; DEOXYADENOSINE-KINASE-RXN)
   enzyme: 2'-deoxyadenosine kinase, encoded by 002263F.G14
2. ATP + dAMP => ADP + dADP (EC 2.7.4.13, 2.7.4.11; DEOXYADENYLATE-KINASE-RXN)
   no enzyme is linked to this step in the database
3. ATP + dADP => ADP + dATP (EC 2.7.4.6; DADPKIN-RXN)
   no enzyme is linked to this step in the database
4. 2'-deoxyguanosine + ATP => H+ + dGMP + ADP (EC 2.7.1.74, 2.7.1.113, 2.7.1.145; DEOXYGUANOSINE-KINASE-RXN)
   enzyme: 2'-deoxyguanosine kinase, encoded by 002263F.G14
5. ATP + dGMP <=> ADP + dGDP (EC 2.7.4.13, 2.7.4.12; GMKALT-RXN)
   no enzyme is linked to this step in the database
6. ATP + dGDP => ADP + dGTP (EC 2.7.4.6; DGDPKIN-RXN)
   no enzyme is linked to this step in the database

Genes (1): 002263F.G14
